# RNA degradation - Sutterella faecalis
KEGG pathway sutk03018
Organism: Sutterella faecalis (Prokaryotes > Bacteria > Betaproteobacteria > Sutterella)
Derived from the reference map by orthology, which does not show that the pathway is active here.
Class: Genetic Information Processing > Folding, sorting and degradation

Genes
FG381_04505: S1 RNA-binding domain-containing protein [K08300; EC 3.1.26.12]
FG381_10445: phosphopyruvate hydratase [K01689; EC 4.2.1.11]
pnp (FG381_04925): polyribonucleotide nucleotidyltransferase [K00962; EC 2.7.7.8]
FG381_10290: DEAD/DEAH box helicase [K11927; EC 5.6.2.7]
FG381_05700: VacB/RNase II family 3'-5' exoribonuclease [K12573; EC 3.1.13.1]
FG381_07440: DEAD/DEAH box helicase [K05592; EC 5.6.2.7]
recQ (FG381_08275): DNA helicase RecQ [K03654; EC 5.6.2.4]
FG381_06340: transcription termination factor Rho [K03628]
dnaK (FG381_06735): molecular chaperone DnaK [K04043]
groL (FG381_08990): chaperonin GroEL [K04077; EC 5.6.1.7]
hfq (FG381_05810): RNA chaperone Hfq [K03666]
ppk1 (FG381_09380): polyphosphate kinase 1 [K00937; EC 2.7.4.1]
ppk2 (FG381_07640): polyphosphate kinase 2 [K22468; EC 2.7.4.34]
pcnB (FG381_09420): polynucleotide adenylyltransferase PcnB [K00970; EC 2.7.7.19]
